Organism: Sarcophilus harrisii. Proteins placed by automatic annotation (unreviewed entries).

Member: phosphatidylinositol-4,5-bisphosphate 3-kinase (EC 2.7.1.153). Genes: PIK3CB (G3VA95), PIK3CG (G3W321), PIK3CA (G3WV63), PIK3CD (A0A7N4PG41)
  a 1,2-diacyl-sn-glycero-3-phospho-(1D-myo-inositol-4,5-bisphosphate) + ATP = a 1,2-diacyl-sn-glycero-3-phospho-(1D-myo-inositol-3,4,5-trisphosphate) + ADP + H(+) [RHEA:21292]
Member: phosphatidylinositol-4,5-bisphosphate 3-kinase (EC 2.7.1.153); non-specific serine/threonine protein kinase (EC 2.7.11.1); phosphatidylinositol 3-kinase (EC 2.7.1.137); phosphatidylinositol-4-phosphate 3-kinase (EC 2.7.1.154). Genes: PIK3CG (A0A7N4NVI9)
  a 1,2-diacyl-sn-glycero-3-phospho-(1D-myo-inositol-4,5-bisphosphate) + ATP = a 1,2-diacyl-sn-glycero-3-phospho-(1D-myo-inositol-3,4,5-trisphosphate) + ADP + H(+) [RHEA:21292]
  L-seryl-[protein] + ATP = O-phospho-L-seryl-[protein] + ADP + H(+) [RHEA:17989]
  a 1,2-diacyl-sn-glycero-3-phospho-(1D-myo-inositol) + ATP = a 1,2-diacyl-sn-glycero-3-phospho-(1D-myo-inositol-3-phosphate) + ADP + H(+) [RHEA:12709]
  a 1,2-diacyl-sn-glycero-3-phospho-(1D-myo-inositol 4-phosphate) + ATP = a 1,2-diacyl-sn-glycero-3-phospho-(1D-myo-inositol-3,4-bisphosphate) + ADP + H(+) [RHEA:18373]
Member: phosphatidylinositol-4,5-bisphosphate 3-kinase (EC 2.7.1.153); non-specific serine/threonine protein kinase (EC 2.7.11.1). Genes: PIK3CB (A0A7N4NJ79)
  a 1,2-diacyl-sn-glycero-3-phospho-(1D-myo-inositol-4,5-bisphosphate) + ATP = a 1,2-diacyl-sn-glycero-3-phospho-(1D-myo-inositol-3,4,5-trisphosphate) + ADP + H(+) [RHEA:21292]
  L-seryl-[protein] + ATP = O-phospho-L-seryl-[protein] + ADP + H(+) [RHEA:17989]
  1-octadecanoyl-2-(5Z,8Z,11Z,14Z)-eicosatetraenoyl-sn-glycero-3-phospho-1D-myo-inositol 4,5-bisphosphate + ATP = 1-octadecanoyl-2-(5Z,8Z,11Z,14Z-eicosatetraenoyl)-sn-glycero-3-phospho-(1D-myo-inositol 3,4,5-triphosphate) + ADP + H(+) [RHEA:43396]
Member: phosphatidylinositol-4,5-bisphosphate 3-kinase (EC 2.7.1.153). Genes: PIK3CD (A0A7N4NJD1)
  a 1,2-diacyl-sn-glycero-3-phospho-(1D-myo-inositol-4,5-bisphosphate) + ATP = a 1,2-diacyl-sn-glycero-3-phospho-(1D-myo-inositol-3,4,5-trisphosphate) + ADP + H(+) [RHEA:21292]
  1-octadecanoyl-2-(5Z,8Z,11Z,14Z)-eicosatetraenoyl-sn-glycero-3-phospho-1D-myo-inositol 4,5-bisphosphate + ATP = 1-octadecanoyl-2-(5Z,8Z,11Z,14Z-eicosatetraenoyl)-sn-glycero-3-phospho-(1D-myo-inositol 3,4,5-triphosphate) + ADP + H(+) [RHEA:43396]

Pathway: phosphatidylinositol phosphate biosynthesis (phospholipid metabolism) in Sarcophilus harrisii.
